Organism: Gemmatirosa kalamazoonensis KBS708, genome GCF_000522985.1 (Other_Bacteria); 6 of 6 orthologous groups of one pathway present.

- RnfA, Na+-translocating ferredoxin:NAD+ oxidoreductase RNF, RnfA subunit (COG4657; EC 7.2.1.2): J421_RS25480 (WP_025413943.1, 191 aa)
- RnfB, Na+-translocating ferredoxin:NAD+ oxidoreductase RNF, RnfB subunit (COG2878; EC 7.2.1.2): J421_RS25515 (WP_025413950.1, 304 aa)
- RnfC, Na+-translocating ferredoxin:NAD+ oxidoreductase  RNF, RnfC subunit (COG4656; EC 7.2.1.2): J421_RS25505 (WP_025413948.1, 459 aa)
- RnfD, Na+-translocating ferredoxin:NAD+ oxidoreductase  RNF, RnfD subunit (COG4658; EC 7.2.1.2): J421_RS25500 (WP_025413947.1, 338 aa)
- RnfE, Na+-translocating ferredoxin:NAD+ oxidoreductase  RNF, RnfE subunit (COG4660; EC 7.2.1.2): J421_RS25485 (WP_025413944.1, 239 aa)
- RnfG, Na+-translocating ferredoxin:NAD+ oxidoreductase RNF, RnfG subunit (COG4659; EC 7.2.1.2): J421_RS25495 (WP_025413946.1, 221 aa)

Pathway or system: Na+-translocating Fd:NADH oxidoreductase.
